# Phytohormone action > auxin > transport > polar auxin transport system > regulatory protein kinase (PINOID)

Organism: Cucumis sativus
Source: MapMan bin assignment (MapMan store resource 536)

Genes assigned to this bin (2):
- csav3_1g036980
- csav3_2g002730

Identifier: 11.2.4.1.2
Parent bin: Phytohormone action > auxin > transport > polar auxin transport system
